Organism: Acinetobacter populi. Proteins placed by automatic annotation (unreviewed entries).

Member: ethanolamine ammonia-lyase (EC 4.3.1.7). Genes: eutC (CAP51_06100, A0A1Z9Z3Y1), eutB (CAP51_06105, A0A1Z9Z3Y2)
  ethanolamine = acetaldehyde + NH4(+) [RHEA:15313]

Pathway: ethanolamine degradation (amine and polyamine degradation) in Acinetobacter populi.
